Organism: Chenopodium quinoa
Source: MapMan bin assignment (PLAZA 5.0)

Glucosinolate biosynthesis (10):
- AUR62030937
- LOC110694082 (3-isopropylmalate dehydratase large subunit, chloroplastic-like)
- LOC110698604 (3-isopropylmalate dehydrogenase 2, chloroplastic-like)
- LOC110704941 (3-isopropylmalate dehydrogenase, chloroplastic-like)
- LOC110715792 (gamma-glutamyl peptidase 5-like)
- LOC110721737 (gamma-glutamyl peptidase 3-like)
- LOC110722819 (3-isopropylmalate dehydratase small subunit 3-like)
- LOC110732357 (3-isopropylmalate dehydratase small subunit 3-like)
- LOC110737871 (3-isopropylmalate dehydratase large subunit, chloroplastic-like)
- LOC110740064 (gamma-glutamyl peptidase 5-like)

Glucosinolate degradation (2):
- AUR62020252
- LOC110688144 (bifunctional nitrilase/nitrile hydratase NIT4A)

MapMan bin: Clade-specific metabolism > Brassicaceae
Identifier: 30.1
Parent bin: Clade-specific metabolism
Child terms with annotated genes: Clade-specific metabolism > Brassicaceae > glucosinolate biosynthesis (10); Clade-specific metabolism > Brassicaceae > glucosinolate degradation (2)
